A KEGG organism pathway
Organism: Cellulomonas xiejunii (Prokaryotes > Bacteria > Actinomycetota > Cellulomonas)
The steps and any description are KEGG's general ones. This genome's genes are matched to them by orthology.

Reactions:
di-trans,poly-cis-Undecaprenyl diphosphate => di-trans,poly-cis-Undecaprenyl phosphate. di-trans,poly-cis-Undecaprenyl diphosphate + H2O <=> di-trans,poly-cis-Undecaprenyl phosphate + Orthophosphate (R05627, EC 3.6.1.27). Catalysed by undecaprenyl-diphosphatase: NP048_10215.
UDP-N-acetyl-D-glucosamine + di-trans,poly-cis-Undecaprenyl phosphate => N-Acetyl-alpha-D-glucosaminyl-diphospho-ditrans,octacis-undecaprenol. UDP-N-acetyl-D-glucosamine + di-trans,poly-cis-Undecaprenyl phosphate <=> N-Acetyl-alpha-D-glucosaminyl-diphospho-ditrans,octacis-undecaprenol + UMP (R12859, EC 2.7.8.33). Catalysed by UDP-GlcNAc:undecaprenyl-phosphate/decaprenyl-phosphate GlcNAc-1-phosphate transferase: NP048_05475.

Compounds on the reference map, across all species:
UDP-N-acetyl-alpha-D-glucosamine; Choline; D-Alanine; CDP-choline; Phosphatidylglycerol; CDP-glycerol; Choline phosphate; 1,2-Diacyl-sn-glycerol; CDP-ribitol; di-trans,poly-cis-Undecaprenyl diphosphate; UDP-2-acetamido-4-dehydro-2,6-dideoxyglucose; di-trans,poly-cis-Undecaprenyl phosphate; N-Acetyl-beta-D-mannosaminyl-(1->4)-N-acetyl-alpha-D-glucosaminyl-diphospho-ditrans,octacis-undecaprenol; UDP-D-glucose; UDP-D-galactose; UDP-N-acetyl-D-glucosamine; UDP-N-acetyl-D-galactosamine; UDP-N-acetyl-D-mannosamine; beta-GlcNAc-P-undecaprenol; N-Acetyl-alpha-D-glucosaminyl-diphospho-ditrans,octacis-undecaprenol; 4-O-[(2R)-1-Glycerophospho]-N-acetyl-beta-D-mannosaminyl-(1->4)-N-acetyl-alpha-D-glucosaminyl-diphospho-ditrans,octacis-undecaprenol; PolyGroP-WTA; alpha-Glycosylated WTA; Und-PP-GlcNAc-ManNAc-GroP-RboP; PolyRboP-WTA; beta-Glycosylated WTA; (Ala)1 (Glc)1 (GlcNAc)1 (Gro)1 (ManNAc)1 (Rib-ol)2 (*)1 (P)3 (PP-Und)1; (GlcNAc)1 (Gro)2 (ManNAc)1 (P)2 (PP-Und)1; (GlcNAc)1 (Gro)2 (ManNAc)1 (Rib-ol)1 (*)1 (P)3 (PP-Und)1; alpha-O-GlcNAcylated WTA; (Ala)1 (GlcNAc)2 (Gro)2 (ManNAc)1 (Rib-ol)1 (*)1 (P)3 (PP-Und)1; beta-O-GlcNAcylated WTA; (Ala)1 (GlcNAc)2 (Gro)2 (ManNAc)1 (Rib-ol)1 (*)1 (P)3 (PP-Und)1; (GlcNAc)2 (Gro)2 (ManNAc)1 (Rib-ol)1 (*)1 (P)3 (PP-Und)1; (Ala)1 (GlcNAc)2 (Gro)2 (ManNAc)1 (Rib-ol)1 (*)1 (P)3 (PP-Und)1; (Ala)1 (Glc)1 (GlcNAc)1 (Gro)2 (ManNAc)1 (*)1 (P)2 (PP-Und)1; beta-Glc-DAG; Glc2-DAG; GroP-Glc2DAG; Polyglycerolphosphate lipoteichoic acid; (DAG)1 (Glc)2 (GlcNAc)1 (Gro)2 (*)1 (P)2; (Ala)1 (DAG)1 (Glc)2 (GlcNAc)1 (Gro)2 (*)1 (P)2; alpha-Glc-DAG; GalGlc-DAG; GroP-Gal-Glc-DAG; Polyglycerolphosphate lipoteichoic acid; Und-P-Gal; (DAG)1 (Gal)2 (Glc)1 (Gro)2 (*)1 (P)2; (Ala)1 (DAG)1 (Gal)2 (Glc)1 (Gro)2 (*)1 (P)2; UDP-AATGal; (FucNAc4N)1 (PP-Und)1; (FucNAc4N)1 (Glc)1 (PP-Und)1; (FucNAc4N)1 (Glc)1 (Rib-ol)1 (P)1 (PP-Und)1; (FucNAc4N)1 (GalNAc)1 (Glc)1 (Rib-ol)1 (P)1 (PP-Und)1; (FucNAc4N)1 (GalNAc)2 (Glc)1 (Rib-ol)1 (P)1 (PP-Und)1; (Cho)1 (FucNAc4N)1 (GalNAc)2 (Glc)1 (Rib-ol)1 (P)2 (PP-Und)1; (Cho)2 (FucNAc4N)1 (GalNAc)2 (Glc)1 (Rib-ol)1 (P)3 (PP-Und)1; (Cho)4 (FucNAc4N)2 (GalNAc)4 (Glc)2 (Rib-ol)2 (*)1 (P)6 (PP-Und)1; (Cho)4 (DAG)1 (FucNAc4N)2 (GalNAc)4 (Glc)3 (Rib-ol)2 (*)1 (P)6

This pathway is Teichoic acid biosynthesis - Cellulomonas xiejunii.
KEGG pathway cxie00552
Class: Metabolism > Glycan biosynthesis and metabolism

Teichoic acids (TAs) are a class of cell surface glycopolymers found in the cell wall of Gram-positive bacteria. They are anionic polymers consisting of glycerol phosphate (GroP) or ribitol phosphate (RboP) repeat units linked by phosphodiester bonds. There are two types of teichoic acids: wall teichoic acid (WTA), which is attached to peptidoglycan by a disaccharide linkage unit, and lipoteichoic acid (LTA), which is attached to the plasma membrane by the Glc-DAG anchor. The repat units of both WTA and LTA may further be modified by glycosyl residues and/or D-alanine esters, generating structural variations.

Related pathways:
Glycerolipid metabolism; Terpenoid backbone biosynthesis
